Organism: Enterococcus hermanniensis. Proteins placed by automatic annotation (unreviewed entries).

Member: acyl phosphate:glycerol-3-phosphate acyltransferase (EC 2.3.1.275). Genes: plsY (RV04_GL001036, A0A1L8TQZ5)
  an acyl phosphate + sn-glycerol 3-phosphate = a 1-acyl-sn-glycero-3-phosphate + phosphate [RHEA:34075]
Member: phosphate acyltransferase (EC 2.3.1.274). Genes: plsX (RV04_GL001988, A0A1L8TN12)
  a fatty acyl-[ACP] + phosphate = an acyl phosphate + holo-[ACP] [RHEA:42292]

Pathway: phospholipid metabolism (lipid metabolism) in Enterococcus hermanniensis.
